One carbon pool by folate in unclassified Flavonifractor (metagenomic species pangenome msp_1323)
Subsystem of Gut microbiome atlas model msp_1323, a genome-scale metabolic model of unclassified Flavonifractor (metagenomic species pangenome msp_1323). It holds 9 reactions.
The model file names no subsystems; reactions are grouped by the subsystem or pathway that their identifiers have in BiGG, VMH, KEGG or MetaCyc, so a group may be only a fragment of its pathway.

- NADP + 5-10-Methylenetetrahydrofolate <-> NADPH + 5-10-Methenyltetrahydrofolate in the cytosol. 5,10-methylenetetrahydrofolate:NADP+ oxidoreductase (EC 1.5.1.5), no gene assigned.
- H2O + 5-10-Methenyltetrahydrofolate <-> H+ + 10-Formyltetrahydrofolate in the cytosol. 5,10-Methenyltetrahydrofolate 5-hydrolase(decyclizing) (EC 3.5.4.9, 6.3.4.3), no gene assigned.
- H2O + 5-10-Methenyltetrahydrofolate + GAR -> 2 H+ + Tetrahydrofolate + N-Formyl-GAR in the cytosol. rxn03005 (EC 2.1.2.2), no gene assigned.
- ATP + Formate + Tetrahydrofolate -> ADP + Phosphate + 10-Formyltetrahydrofolate in the cytosol. Formate:tetrahydrofolate ligase (ADP-forming) (EC 3.5.4.9, 6.3.4.3), no gene assigned.
- 2 NAD + Tetrahydrofolate <-> 2 NADH + 2 H+ + Folate in the cytosol. 5,6,7,8-Tetrahydrofolate:NAD+ oxidoreductase (EC 1.5.1.3), no gene assigned.
- ATP + 5-Formyltetrahydrofolate -> ADP + Phosphate + 5-10-Methenyltetrahydrofolate in the cytosol. 5-Formyltetrahydrofolate cyclo-ligase (ADP-forming) (EC 6.3.3.2), no gene assigned.
- 2 H+ + 5-Formiminotetrahydrofolate -> NH3 + 5-10-Methenyltetrahydrofolate in the cytosol. 5-Formiminotetrahydrofolate ammonia-lyase (cyclizing) (EC 4.3.1.4), no gene assigned.
- L-Glutamate + 5-Formyltetrahydrofolate -> H+ + Tetrahydrofolate + N-Formyl-L-glutamate in the cytosol. 5-Formyltetrahydrofolate:L-glutamate N-formiminotransferase (EC 2.1.2.5), no gene assigned.
- NADH + H+ + 5-10-Methylenetetrahydrofolate -> NAD + 5-Methyltetrahydrofolate in the cytosol. 5-methyltetrahydrofolate:NAD+ oxidoreductase (EC 1.5.1.20), no gene assigned.